Guanine degradation in Cupriavidus phytorum

Class: Purine metabolism. Proteins placed by automatic annotation (unreviewed entries).

Sub-pathway: xanthine from guanine
Step 1 of 1: guanine deaminase (EC 3.5.4.3). Genes: C7416_1058 (A0A2W7NWT7)
  guanine + H2O + H(+) = xanthine + NH4(+) [RHEA:14665]
